L-methionine biosynthesis via de novo pathway in Streptococcus minor

Class: Amino-acid biosynthesis. Proteins placed by automatic annotation (unreviewed entries).

Sub-pathway: L-homoserine from L-aspartate
Step 1 of 3: aspartate kinase (EC 2.7.2.4). Genes: EII38_06250 (A0A3P1VC79)
  L-aspartate + ATP = 4-phospho-L-aspartate + ADP [RHEA:23776]
Step 2 of 3: aspartate-semialdehyde dehydrogenase (EC 1.2.1.11). Genes: asd (EII38_01350, A0A3P1VG52)
  L-aspartate 4-semialdehyde + phosphate + NADP(+) = 4-phospho-L-aspartate + NADPH + H(+) [RHEA:24284]
Step 3 of 3: homoserine dehydrogenase (EC 1.1.1.3). Genes: EII38_01255 (A0A3P1VDU0)
  L-homoserine + NADP(+) = L-aspartate 4-semialdehyde + NADPH + H(+) [RHEA:15761]

Sub-pathway: O-acetyl-L-homoserine from L-homoserine
Step 1 of 1: homoserine O-acetyltransferase (EC 2.3.1.31). Genes: metAA (EII38_08310, A0A3P1V9Z8)
  L-homoserine + acetyl-CoA = O-acetyl-L-homoserine + CoA [RHEA:13701]
